DTDP-L-rhamnose biosynthesis in Flavobacterium sandaracinum

Class: Carbohydrate biosynthesis. Proteins placed by automatic annotation (unreviewed entries).

Member: dTDP-4-dehydrorhamnose 3,5-epimerase (EC 5.1.3.13). Genes: rfbC (E0F91_08525, A0A4R5CYZ9)
  dTDP-4-dehydro-6-deoxy-alpha-D-glucose = dTDP-4-dehydro-beta-L-rhamnose [RHEA:16969]
Member: dTDP-4-dehydrorhamnose reductase (EC 1.1.1.133). Genes: rfbD (E0F91_08520, A0A4R5D2D9)
  dTDP-beta-L-rhamnose + NADP(+) = dTDP-4-dehydro-beta-L-rhamnose + NADPH + H(+) [RHEA:21796]
